Subunit: GMPPA
Organism: Homo sapiens

Predicted complexes listed under this subunit:
1. CTSB, GMPPA [hu.MAP]
2. DHODH, GMPPA, GMPPB [hu.MAP]
3. CTSB, HIBADH, GMPPA [hu.MAP]
4. GMPPA, GOLPH3, GMPPB [hu.MAP3]
5. ARHGEF11, GMPPA, PAK5 [hu.MAP3]
6. GMPPA, GOLPH3 [hu.MAP2, hu.MAP3]
7. DHODH, GMPPA, MMACHC, GMPPB [hu.MAP2]
8. ARHGEF11, OBSL1, GMPPA, PAK5 [hu.MAP3]
9. ST3GAL1, GMPPA, GOLPH3, GMPPB [hu.MAP3]
10. GMPPA, TMEM101, GOLPH3, GMPPB [hu.MAP3]
11. ARHGAP1, RCC1L, GMPPA, NLRP3, GOLPH3 [hu.MAP2]
12. ST3GAL1, GMPPA, GOLPH3L, GOLPH3, GMPPB [hu.MAP3]
13. RAMP1, P2RX1, PPP1R14B, GMPPA, GOLPH3L, GOLPH3, GMPPB [hu.MAP3]